# Phototransduction - fly - Clarias gariepinus (North African catfish)
KEGG pathway cgar04745
Organism: Clarias gariepinus (North African catfish) (Eukaryotes > Animals > Fishes > Siluriformes)
The steps and any description are KEGG's general ones. This genome's genes are matched to them by orthology.
Class: Organismal Systems > Sensory system

Interactions and regulation (reference wiring, genes placed by orthology):
  calm3b group (calm3b, calml4a, calm2a, calm3a, calm2b, 128515119 [CALM], 128526429 [CALM]) binds myo3a/myo3b.
  myo3a/myo3b binds actb1/actb2.
  gng13a/gng13b/128511887 [GNAQ] activates plcb3/128514698 [PLCB]/128535598 [PLCB].
  plcb3/128514698 [PLCB]/128535598 [PLCB] activates Diacylglycerol and D-myo-Inositol 1,4,5-trisphosphate.
  Diacylglycerol activates prkcaa/prkcab.
  prkcaa/prkcab activates trpc4b/trpc4a by phosphorylation.
  D-myo-Inositol 1,4,5-trisphosphate activates itpr1b/itpr1a.
  Arachidonate activates trpc4b/trpc4a.
  Calcium cation activates prkcaa/prkcab.
  Calcium cation binds calm3b group.
  Calcium cation acts indirectly on trpc4b/trpc4a.

Genes:
  grk3 (128545642): beta-adrenergic-receptor kinase [K00910; EC 2.7.11.15]
  calm3b (128507395): calmodulin [K02183]
  128515119: calmodulin [K02183]
  calml4a (128519526): calmodulin [K02183]
  128526429: calmodulin [K02183]
  calm2a (128528768): calmodulin [K02183]
  calm3a (128533020): calmodulin [K02183]
  calm2b (128541159): calmodulin [K02183]
  prkcaa (128526302): classical protein kinase C alpha type [K02677; EC 2.7.11.13]
  prkcab (128544453): classical protein kinase C alpha type [K02677; EC 2.7.11.13]
  camk2b2 (128505501): calcium/calmodulin-dependent protein kinase (CaM kinase) II [K04515; EC 2.7.11.17]
  camk2a (128507417): calcium/calmodulin-dependent protein kinase (CaM kinase) II [K04515; EC 2.7.11.17]
  camk2d2 (128508400): calcium/calmodulin-dependent protein kinase (CaM kinase) II [K04515; EC 2.7.11.17]
  camk2b1 (128509157): calcium/calmodulin-dependent protein kinase (CaM kinase) II [K04515; EC 2.7.11.17]
  camk2g2 (128528984): calcium/calmodulin-dependent protein kinase (CaM kinase) II [K04515; EC 2.7.11.17]
  camk2d1 (128530377): calcium/calmodulin-dependent protein kinase (CaM kinase) II [K04515; EC 2.7.11.17]
  camk2g1 (128541111): calcium/calmodulin-dependent protein kinase (CaM kinase) II [K04515; EC 2.7.11.17]
  gng13a (128506251): guanine nucleotide-binding protein G(I)/G(S)/G(O) subunit gamma-13 [K04547]
  gng13b (128544202): guanine nucleotide-binding protein G(I)/G(S)/G(O) subunit gamma-13 [K04547]
  128511887: guanine nucleotide-binding protein G(q) subunit alpha [K04634]
  itpr1b (128510995): inositol 1,4,5-triphosphate receptor type 1 [K04958]
  itpr1a (128526323): inositol 1,4,5-triphosphate receptor type 1 [K04958]
  trpc4b (128533636): transient receptor potential cation channel subfamily C member 4 [K04967]
  trpc4a (128545792): transient receptor potential cation channel subfamily C member 4 [K04967]
  actb1 (128506450): actin beta/gamma 1 [K05692]
  actb2 (128518866): actin beta/gamma 1 [K05692]
  128514698: 1-phosphatidylinositol 4,5-bisphosphate phosphodiesterase beta-4-like isoform X1 [K05858; EC 3.1.4.11]
  plcb3 (128519258): 1-phosphatidylinositol 4,5-bisphosphate phosphodiesterase beta-3 [K05858; EC 3.1.4.11]
  128535598: 1-phosphatidylinositol 4,5-bisphosphate phosphodiesterase beta-1 isoform X1 [K05858; EC 3.1.4.11]
  myo3a (128520317): myosin III [K08834; EC 2.7.11.1]
  myo3b (128524207): myosin III [K08834; EC 2.7.11.1]
  daglb (128541221): sn1-specific diacylglycerol lipase [K13806; EC 3.1.1.116]
  dagla (128543043): sn1-specific diacylglycerol lipase [K13806; EC 3.1.1.116]
  128508019: serine/threonine-protein phosphatase with EF-hands [K13807; EC 3.1.3.16]
  ppef2a (128509614): serine/threonine-protein phosphatase with EF-hands [K13807; EC 3.1.3.16]
  ppef1 (128518261): serine/threonine-protein phosphatase with EF-hands [K13807; EC 3.1.3.16]
